Vesicle trafficking > post-Golgi trafficking > target membrane fusion > membrane fusion complexes > Qbc-type SNARE components
Marchantia polymorpha, MapMan bin assignment (PLAZA 5.0)

Identifier: 22.3.5.1.3
Parent bin: Vesicle trafficking > post-Golgi trafficking > target membrane fusion > membrane fusion complexes
Child terms with annotated genes: Vesicle trafficking > post-Golgi trafficking > target membrane fusion > membrane fusion complexes > Qbc-type SNARE components > SNAP25-group component (1)

Vesicle trafficking > post-Golgi trafficking > target membrane fusion > membrane fusion complexes > Qbc-type SNARE components > SNAP25-group component (1):
Mapoly0199s0021
